Organism: Acer truncatum
Source: MapMan bin assignment (PLAZA 5.0)

Genes assigned to this bin (1):
- Atru.chr6.1557

MapMan bin: DNA damage response > DNA damage sensing and signalling > DNA damage checkpoint activation > ATR-ATRIP DNA damage sensor complex > kinase co-activator component ATRIP
Identifier: 14.1.3.1.2
Parent bin: DNA damage response > DNA damage sensing and signalling > DNA damage checkpoint activation > ATR-ATRIP DNA damage sensor complex
